Organism: Gossypium hirsutum
Source: MapMan bin assignment (PLAZA 5.0)

Genes assigned to this bin (157):
Gohir.D05G275000, Gohir.A03G002400, Gohir.A05G245900, Gohir.D08G179200, Gohir.A08G135900, Gohir.D04G052500, Gohir.A05G090400, Gohir.D05G251300, Gohir.A05G321000, Gohir.D06G054900, Gohir.D06G150232, Gohir.D03G169900, Gohir.D08G189500, Gohir.A06G144500, Gohir.A05G403500, Gohir.D05G091400, Gohir.A10G133500, Gohir.A03G009100, Gohir.D08G156650, Gohir.A08G002000, Gohir.D12G178232, Gohir.A10G185200, Gohir.D05G100700, Gohir.D07G119800, Gohir.D03G091000,
Gohir.A05G100800, Gohir.A12G175160, Gohir.A03G100400, Gohir.D12G178000, Gohir.D09G148500, Gohir.D13G123200, Gohir.D03G122900, Gohir.D02G047300, Gohir.D12G163300, Gohir.D10G083900, Gohir.A05G199400, Gohir.A11G275800, Gohir.A10G158200, Gohir.A12G167100, Gohir.D02G115000, Gohir.A12G160050, Gohir.A04G125600, Gohir.D07G157250, Gohir.A05G272800, Gohir.A06G176000, Gohir.A03G100500, Gohir.D09G020050, Gohir.D11G160100, Gohir.D08G271700, Gohir.D05G259500,
Gohir.D07G210900, Gohir.D03G161800, Gohir.D07G175600, Gohir.D07G203866, Gohir.A03G098100, Gohir.A05G100900, Gohir.A12G160000, Gohir.A03G152700, Gohir.D05G202300, Gohir.A08G229400, Gohir.A03G009200, Gohir.A09G152700, Gohir.D06G139900, Gohir.A05G131900, Gohir.A03G048800, Gohir.D02G115200, Gohir.A07G115500, Gohir.D04G170600, Gohir.D07G157200, Gohir.A05G247900, Gohir.D03G118300, Gohir.D08G271800, Gohir.D07G039700, Gohir.A13G011900, Gohir.D02G102200,
Gohir.A08G007900, Gohir.D06G054676, Gohir.D11G286200, Gohir.A05G199300, Gohir.D04G015300, Gohir.A02G041600, Gohir.D01G215250, Gohir.A09G107651, Gohir.D13G189800, Gohir.D12G170500, Gohir.D06G112050, Gohir.A05G199450, Gohir.D05G049250, Gohir.A09G163500, Gohir.A13G052100, Gohir.A08G250100, Gohir.A02G119800, Gohir.A07G169200, Gohir.A13G183500, Gohir.D01G210300, Gohir.D09G023500, Gohir.D03G066600, Gohir.D05G132000, Gohir.A06G123202, Gohir.A05G361900,
Gohir.A02G087200, Gohir.A03G009000, Gohir.D03G161700, Gohir.D13G218200, Gohir.A13G119500, Gohir.A12G051400, Gohir.A12G175250, Gohir.A07G197600, Gohir.D02G115400, Gohir.D13G012900, Gohir.D06G185600, Gohir.D08G012700, Gohir.D08G249700, Gohir.A13G214500, Gohir.A09G107800, Gohir.D10G188100, Gohir.A04G097700, Gohir.D05G202200, Gohir.D13G067600, Gohir.D05G202400, Gohir.A05G258100, Gohir.D08G017950, Gohir.A03G064700, Gohir.A08G250300, Gohir.D05G247400,
Gohir.D02G175700, Gohir.A09G024300, Gohir.A11G153400, Gohir.A07G035700, Gohir.A08G171200, Gohir.D13G068800, Gohir.A12G219400, Gohir.D10G133200, Gohir.D06G163900, Gohir.D05G100600, Gohir.D10G192300, Gohir.D05G075250, Gohir.A06G056500, Gohir.D09G104450, Gohir.A09G020500, Gohir.A09G107700, Gohir.D01G136300, Gohir.A08G158800, Gohir.A13G054300, Gohir.A06G117900, Gohir.D12G221601, Gohir.D05G323200, Gohir.A05G072450, Gohir.A07G150700, Gohir.D05G275101,
Gohir.D04G137400, Gohir.D09G159000, Gohir.D12G049700, Gohir.A06G157600, Gohir.A07G204900, Gohir.A10G181200, Gohir.A01G144300

MapMan bin: Solute transport > carrier-mediated transport > MFS superfamily > anion transporter (NRT1/PTR)
Identifier: 24.2.2.9
Parent bin: Solute transport > carrier-mediated transport > MFS superfamily
